Organism: Rattus norvegicus (translated from human by orthology)
Modification: phosphorylation
Evidence: text mining, prediction, high-throughput screens or automatic expansion of pathway diagrams; not curated as such by hand; the effect may be indirect

Proteins and sites reported downstream:
Mapk1: Thr183 [NCI-PID; PMID 10206983]
Mapk3: Thr203 [NCI-PID; PMID 10206983]; Tyr205 [NCI-PID; PMID 10206983]

Upstream protein: Ptpn7
Protein name: Tyrosine-protein phosphatase non-receptor type 7